MapMan bin: Protein biosynthesis > ribosome biogenesis > rRNA biosynthesis > rRNA processing factor (RRP1)
Species: Oryza sativa Japonica Group
Database: MapMan bin assignment (MapMan store resource 541)
Identifier: 17.1.1.5
Parent bin: Protein biosynthesis > ribosome biogenesis > rRNA biosynthesis

Genes assigned to this bin (1):
- LOC4337268 (uncharacterized LOC4337268)
